Thymidylate biosynthesis in Winogradskyella PG-2

Genome GCF_000828715.1 (Bacteroidota); 3 of 7 orthologous groups present.

- NrdD, Anaerobic ribonucleoside-triphosphate reductase (COG1328; EC 1.1.98.6): WPG_RS04980 (WP_045470105.1, 429 aa)
  a ribonucleoside 5'-triphosphate + formate + H(+) = a 2'-deoxyribonucleoside 5'-triphosphate + CO2 + H2O
- Dut, dUTP pyrophosphatase (dUTPase) (COG0756; EC 3.6.1.23): WPG_RS06685 (WP_045470716.1, 144 aa)
  dUTP + H2O = dUMP + diphosphate + H(+)
- ThyA, Thymidylate synthase (COG0207; EC 2.1.1.45): WPG_RS03770 (WP_045469541.1, 274 aa)
  dUMP + (6R)-5,10-methylene-5,6,7,8-tetrahydrofolate = 7,8-dihydrofolate + dTMP
Not found in this genome: Dcd (COG0717), Dut2 (COG4508), ThyX (COG1351), Tmk (COG0125)
